Glycosylphosphatidylinositol-anchor biosynthesis in Culex quinquefasciatus

Class: Glycolipid biosynthesis. Proteins placed by automatic annotation (unreviewed entries).

Other members. Genes: 6033189 (B0W4N5), 6035056 (B0W9A9), 6035775 (B0WB16), 6036133 (B0WBZ2), 6036720 (B0WDE0), 6036781 (B0WDJ3), 6039425 (B0WK03), 6039741 (B0WKQ8), 6041860 (B0WQS8), 6043529 (B0WUV3), 6043644 (B0WV54), 6043752 (B0WVE2), 6043789 (B0WVG8), 6044294 (B0WWQ3), 6044415 (B0WX13), 6047843 (B0X5C3), 6048488 (B0X6X8), 6051694 (B0XEL7), 6052709 (B0XH14), 6053437 (B0XIP7)
